# Protein biosynthesis > organelle machinery > plastidial ribosome > large ribosomal subunit proteome > component psRPL34

Organism: Gossypium hirsutum
Source: MapMan bin assignment (PLAZA 5.0)

Genes assigned to this bin (4):
Gohir.D05G158700, Gohir.D06G136500, Gohir.A05G156000, Gohir.A06G134004

Identifier: 17.7.2.1.29
Parent bin: Protein biosynthesis > organelle machinery > plastidial ribosome > large ribosomal subunit proteome
